Phytohormone action > abscisic acid > biosynthesis
Arabidopsis thaliana, MapMan bin assignment (MapMan store resource 532)

Identifier: 11.1.1
Parent bin: Phytohormone action > abscisic acid
Child terms with annotated genes: Phytohormone action > abscisic acid > biosynthesis > zeaxanthin epoxidase (ABA1) (1); Phytohormone action > abscisic acid > biosynthesis > neoxanthin synthase (ABA4) (1); Phytohormone action > abscisic acid > biosynthesis > neoxanthin biosynthesis cofactor (NXD1) (1); Phytohormone action > abscisic acid > biosynthesis > neoxanthin cleavage protein (5); Phytohormone action > abscisic acid > biosynthesis > xanthoxin oxidase (ABA2) (1); Phytohormone action > abscisic acid > biosynthesis > xanthoxin oxidase molybdopterin sulfurase (ABA3) (1); Phytohormone action > abscisic acid > biosynthesis > abscisic aldehyde oxidase (4)

Phytohormone action > abscisic acid > biosynthesis > zeaxanthin epoxidase (ABA1) (1):
- ABA1 (zeaxanthin epoxidase (ZEP) (ABA1))

Phytohormone action > abscisic acid > biosynthesis > neoxanthin synthase (ABA4) (1):
ABA4

Phytohormone action > abscisic acid > biosynthesis > neoxanthin biosynthesis cofactor (NXD1) (1):
AT1G28100

Phytohormone action > abscisic acid > biosynthesis > neoxanthin cleavage protein (5):
NCED6, NCED2, NCED9, NCED5, NCED3

Phytohormone action > abscisic acid > biosynthesis > xanthoxin oxidase (ABA2) (1):
ABA2

Phytohormone action > abscisic acid > biosynthesis > xanthoxin oxidase molybdopterin sulfurase (ABA3) (1):
ABA3

Phytohormone action > abscisic acid > biosynthesis > abscisic aldehyde oxidase (4):
AAO2, AO1, AAO3, AO4
